DNA replication in Smittium simulii

Class: Genetic information processing. Proteins placed by automatic annotation (unreviewed entries).

Member: ribonucleoside-diphosphate reductase (EC 1.17.4.1). Genes: BB561_005431 (A0A2T9YAG2)
  a 2'-deoxyribonucleoside 5'-diphosphate + [thioredoxin]-disulfide + H2O = a ribonucleoside 5'-diphosphate + [thioredoxin]-dithiol [RHEA:23252]
